A KEGG organism pathway
Organism: Aphidius gifuensis (Eukaryotes > Animals > Insects > Hymenoptera)
Genes are placed on KEGG's reference pathway by orthology. The organism may not use every step.

Interactions and regulation (reference wiring, genes placed by orthology)
* Galphaq activates Plc21C/norpA.
* Plc21C/norpA is linked to Pkc53E via Diacylglycerol.
* L-Glutamate is linked to mGluR/122857640 [GRM8], Nmdar1/Nmdar2/122859142 [GRIN3A], GluRIB and Eaat2 (relation type not given).
* mGluR/122857640 [GRM8] activates Gbeta5 group (Gbeta5, Galphai, Galphao, Gbeta13F, Ggamma30A, Ggamma1).
* Gbeta5 group inhibits Adcy2 group (Adcy2, Ac3, Adcy8, Ac13E, 122858978 [ADCY5]).
* Calcium cation/Sodium cation is linked to Nmdar1/Nmdar2/122859142 [GRIN3A] (relation type not given).
* Sodium cation is linked to GluRIB (relation type not given).
* Galphas activates Adcy2 group.
* Adcy2 group is linked to Pka-C1/122858508 [PKA] via 3',5'-Cyclic AMP.
* L-Adrenaline/L-Noradrenaline is linked to Vmat (relation type not given).
* L-Glutamate is linked to VGlut (relation type not given).
* Histamine is linked to Vmat (relation type not given).
* 4-Aminobutanoate is linked to GABA-B-R2/GABA-B-R1/GABA-B-R3, Lcch3/Rdl/122852241 [GABRA] and Gat-1B/122857650 [SLC6A1]/122859743 [SLC6A1] (relation type not given).
* GABA-B-R2/GABA-B-R1/GABA-B-R3 activates Gbeta5 group.
* Glycine is linked to 122851820 [SLC6A5_9] group (122851820 [SLC6A5_9], 122854112 [SLC6A5_9], 122854131 [SLC6A5_9], 122858095 [SLC6A5_9], 122860958 [SLC6A5_9]) (relation type not given).
* 4-Aminobutanoate is linked to VGAT (relation type not given).
* Acetylcholine is linked to mAChR-B/mAChR-A (relation type not given).
* mAChR-B/mAChR-A activates Galphaq.
* Glycine is linked to VGAT (relation type not given).
* 122849567 [ACHE] is linked to VAChT via Choline.
* ATP is linked to MFS18 (relation type not given).
* Dopamine is linked to Dop1, Dop2R and DAT (relation type not given).
* Dop1 activates Galphaq.
* Dop2R activates Gbeta5 group.
* Gbeta5 group inhibits 122858978 [ADCY5].
* Galphas activates 122858978 [ADCY5].
* 122858978 [ADCY5] is linked to Pka-C1/122858508 [PKA] via 3',5'-Cyclic AMP.
* Dopamine is linked to Vmat (relation type not given).
* Serotonin is linked to 5-HT2A/5-HT2B, 5-HT7 and 5-HT1 (relation type not given).
* 5-HT1 activates Gbeta5 group.
* 5-HT7 activates Galphas.
* 5-HT2A/5-HT2B activates Galphaq.
* 122850677 [TACR3] activates Galphaq.
* Serotonin is linked to Vmat (relation type not given).

Genes
* Galphaq (122850284): guanine nucleotide-binding protein G(q) subunit alpha isoform X1 [K04634]
* Plc21C (122855219): 1-phosphatidylinositol 4,5-bisphosphate phosphodiesterase classes I and II isoform X1 [K05858; EC 3.1.4.11]
* norpA (122857195): 1-phosphatidylinositol 4,5-bisphosphate phosphodiesterase [K05858; EC 3.1.4.11]
* Pkc53E (122848075): protein kinase C, brain isozyme isoform X1 [K02677; EC 2.7.11.13]
* Galphas (122859358): guanine nucleotide-binding protein G(s) subunit alpha [K04632]
* Adcy2 (122851073): adenylate cyclase type 2 [K08042; EC 4.6.1.1]
* Ac3 (122853229): adenylate cyclase type 3-like [K08043; EC 4.6.1.1]
* 122858978: adenylate cyclase type 6 [K08045; EC 4.6.1.1]
* Adcy8 (122847527): adenylyl cyclase 78C isoform X1 [K08046; EC 4.6.1.1]
* Ac13E (122859433): adenylate cyclase type 9 [K08049; EC 4.6.1.1]
* Pka-C1 (122852859): cAMP-dependent protein kinase catalytic subunit 1 [K04345; EC 2.7.11.11]
* 122858508: cAMP-dependent protein kinase catalytic subunit 1-like [K04345; EC 2.7.11.11]
* mGluR (122859171): metabotropic glutamate receptor [K04606]
* 122857640: metabotropic glutamate receptor 8-like [K04610]
* Galphai (122853326): guanine nucleotide-binding protein G(i) subunit alpha [K04630]
* Galphao (122861101): guanine nucleotide-binding protein G(o) subunit alpha [K04534]
* Gbeta13F (122849934): guanine nucleotide-binding protein G(I)/G(S)/G(T) subunit beta-1 isoform X1 [K04536]
* Gbeta5 (122850153): guanine nucleotide-binding protein subunit beta-5 [K04539]
* Ggamma1 (122855086): guanine nucleotide-binding protein subunit gamma-1-like [K04347]
* Ggamma30A (122858202): guanine nucleotide-binding protein subunit gamma-e [K04547]
* Nmdar1 (122859252): glutamate [NMDA] receptor subunit 1 isoform X1 [K05208]
* Nmdar2 (122859542): glutamate receptor ionotropic, NMDA 2B isoform X1 [K05210]
* 122859142: uncharacterized protein LOC122859142 [K05213]
* GluRIB (122856605): glutamate receptor 1-like isoform X1 [K05199]
* Eaat2 (122855460): excitatory amino acid transporter [K05613]
* VGlut (122851244): vesicular glutamate transporter 1 [K12302]
* GABA-B-R2 (122852268): gamma-aminobutyric acid type B receptor subunit 2 isoform X1 [K04615]
* GABA-B-R1 (122853562): gamma-aminobutyric acid type B receptor subunit 1 isoform X1 [K04615]
* GABA-B-R3 (122855461): gamma-aminobutyric acid type B receptor subunit 2 [K04615]
* 122852241: gamma-aminobutyric acid receptor alpha-like isoform X1 [K05175]
* Lcch3 (122852242): gamma-aminobutyric acid receptor subunit beta-like isoform X1 [K05181]
* Rdl (122856609): gamma-aminobutyric acid receptor subunit beta isoform X1 [K05181]
* 122857650: sodium- and chloride-dependent GABA transporter 1-like [K05034]
* 122859743: sodium- and chloride-dependent GABA transporter 1-like [K05034]
* Gat-1B (122860409): sodium- and chloride-dependent GABA transporter 1-like [K05034]
* VGAT (122861116): vesicular inhibitory amino acid transporter [K15015]
* 122851820: sodium- and chloride-dependent glycine transporter 1-like [K05038]
* 122854112: LOW QUALITY PROTEIN: sodium- and chloride-dependent glycine transporter 1-like [K05038]
* 122854131: sodium- and chloride-dependent glycine transporter 1-like [K05038]
* 122858095: sodium-dependent nutrient amino acid transporter 1-like [K05038]
* 122860958: sodium-dependent nutrient amino acid transporter 1-like [K05038]
* mAChR-B (122850034): muscarinic acetylcholine receptor gar-2 isoform X1 [K04131]
* mAChR-A (122861019): muscarinic acetylcholine receptor DM1 [K04131]
* 122849567: acetylcholinesterase isoform X1 [K01049; EC 3.1.1.7]
* 122855700: high-affinity choline transporter 1-like [K14387]
* ChT (122859103): high-affinity choline transporter 1 [K14387]
* VAChT (122859102): choline O-acetyltransferase isoform X1 [K00623; EC 2.3.1.6]
* Dop1 (122848998): dopamine receptor 1-like isoform X1 [K04144]
* Dop2R (122853713): dopamine D2-like receptor [K04145]
* DAT (122857288): sodium-dependent dopamine transporter isoform X1 [K05036]
* Vmat (122848854): synaptic vesicular amine transporter isoform X1 [K08155]
* 5-HT2A (122847450): 5-hydroxytryptamine receptor 2A isoform X1 [K04157]
* 5-HT2B (122855684): 5-hydroxytryptamine receptor 2A-like isoform X1 [K04157]
* 5-HT7 (122855710): 5-hydroxytryptamine receptor 1 [K04163]
* 5-HT1 (122859387): 5-hydroxytryptamine receptor-like [K04153]
* MFS18 (122858502): solute carrier family 17 member 9-like [K12303]
* 122850677: tachykinin-like peptides receptor 86C [K04224]

Name of this pathway: Neuroactive ligand signaling - Aphidius gifuensis
KEGG pathway agif04082
Class: Environmental Information Processing > Signaling molecules and interaction
